Lysosome - Paenibacillus sonchi
KEGG pathway pson04142
Organism: Paenibacillus sonchi (Prokaryotes > Bacteria > Bacilli > Paenibacillus)
Derived from the reference map by orthology, which does not show that the pathway is active here.
Class: Cellular Processes > Transport and catabolism

Genes:
  JI735_31865: glycosyl hydrolase [K01201; EC 3.2.1.45]
  JI735_14045: family 20 glycosylhydrolase [K12373; EC 3.2.1.52]
  JI735_13405: glycoside hydrolase family 2 protein [K01192; EC 3.2.1.25]
